Exchange and demand reactions in Sedimentitalea nanhaiensis DSM 24252
Subsystem of EMBL GEMs Sedimentitalea nanhaiensis DSM 24252, a genome-scale metabolic model of Sedimentitalea nanhaiensis DSM 24252. It holds 140 reactions.

Boundary reactions, extracellular space, both ways: D-Glucose; H2O; 2',3'-Cyclic AMP; 2',3'-Cyclic CMP; 2',3'-Cyclic GMP; 2',3'-Cyclic UMP; 2-Dehydro-D-gluconate; H+; 2-Phosphoglycolate; L-Leucine; 3'-AMP; 3'-cmp; 3'-GMP; 3 Hydroxyphenylacetic acid; 3-Methylbutanoic acid; L-alanine-D-glutamate-meso-2,6-diaminoheptanedioate; 3'-UMP; 4-Hydroxybenzaldehyde; 4-Hydroxybenzoate; L-Alanine; Chloride; 5-Methylthio-D-ribose; L-Arabinose; L Arabinitol; Acetaldehyde; Acetate; Phosphate; R Acetoin; Ammonium; D-Alanyl-D-alanine; L-Cysteine; D-Alanine; L-Glutamine; Glycine; L-Threonine; Cys-Gly; Maltose; N-Acetyl-D-glucosamine(anhydrous)N-Acetylmuramic acid; Fe3+; L-Lysine; Ornithine; L-Aspartate; Potassium; L-Proline; Methanol; Butanesulfonate; Butyrate (n-C4:0); Benzaldehyde; Benzoate; Calcium; Catechol; Choline sulfate; Magnesium; Mn2+; Co2+; Zinc; Succinate; Formate; CO2; Coenzyme A; Cu2+; Cu+; O2; L-Glutamate; Diacetyl; Decanoate (n-C10:0); 2-Dehydro-3-deoxy-D-gluconate; D-Serine; Ethanolamine; Ethanol; H2; Fe2+; Enterochelin; Fe-enterobactin; D-Fructose; Sn-Glycero-3-phosphocholine; Sn-Glycero-3-phospho-1-inositol; Glycerophosphoserine; D-Galactonate; Reduced glutathione; D-Glucuronate; Glycerol 3-phosphate; Glycine betaine; Glycerol 2-phosphate; Glycerol; Guanosine; Guanine; Hydrogen sulfide; Hexanesulfonate; 4-Hydroxyphenylacetate; Hypoxanthine; Taurine; Isobutyrate; L-Isoleucine; Myo-Inositol; KDO(2)-lipid IV(A); Maltoheptaose; Two linked disacharide pentapeptide murein units (uncrosslinked, middle of chain); Two disacharide linked murein units, pentapeptide crosslinked tetrapeptide (A2pm->D-ala) (middle of chain); Two disacharide linked murein units, pentapeptide corsslinked tripeptide (A2pm->A2pm) (middle of chain); Three linked disacharide pentapeptide murein units (uncrosslinked, middle of chain); Three disacharide linked murein units (pentapeptide crosslinked tetrapeptide (A2pm->D-ala) tetrapeptide corsslinked tetrapeptide (A2pm->D-ala)) (middle of chain); L-Methionine; Molybdate; Undecaprenyl-diphospho-N-acetylmuramoyl-(N-acetylglucosamine)-L-ala-D-glu-meso-2,6-diaminopimeloyl-D-ala-D-ala; Undecaprenyl diphosphate; Methanesulfonate; Nitrous oxide; Nicotinamide; Nitrite; Nitrate; Nitric oxide; Undecaprenyl diphosphate galactose-rhamnose-mannose-abequose-acetyl; Octanoate (n-C8:0); Phthiocerol dimycocerosate A (Mtb); (R)-Pantothenate; Propionate (n-C3:0); L-Prolinylglycine; Putrescine; Pyridoxine; Pyruvate; Sulfate; L-Valine; Spermidine; Urea; D-Ribose; Salmochelin-S4-Fe-III; Salmochelin-S4; Sulfur; Thiamin; Toluene; Trehalose; Undecaprenyl phosphate; Vanillin; Xanthine.

Boundary reactions, cytosol, leaves the system: 5'-deoxyribose; Bis-molybdopterin guanine dinucleotide; Heme O; Lipoate (protein bound); Siroheme.